Terpenoid backbone biosynthesis in Bipolaris sorokiniana
Subsystem of Bipolaris sorokiniana CarveFungi after stoichiometry correction (JorgeAEP/JorgeEspejel_MasterThesis), a genome-scale metabolic model of Bipolaris sorokiniana. It holds 8 reactions and 6 genes.
The model file names no subsystems; reactions are grouped by the subsystem or pathway that their identifiers have in BiGG, VMH, KEGG or MetaCyc, so a group may be only a fragment of its pathway.

1. (R)-Mevalonate:NADP+ oxidoreductase (CoA acylating) (1.1.1.34) (UF00130_C)
   2 H+ + (S)-3-hydroxy-3-methylglutaryl-CoA + 2 NADPH(4-) => coenzyme A(4-) + (R)-mevalonate + 2 NADP(3-)  (cytosol)
   Genes: XP_007699965.1

2. ATP:(R)-mevalonate 5-phosphotransferase (2.7.1.36) (UF01335_C)
   ATP(4-) + (R)-mevalonate => (R)-5-phosphonatomevalonate(3-) + ADP(3-) + H+  (cytosol)
   Genes: XP_007702089.1

3. ATP:(R)-5-phosphomevalonate phosphotransferase (2.7.4.2) (UF01416_C)
   (R)-5-phosphonatomevalonate(3-) + ATP(4-) => (R)-5-diphosphonatomevalonate(4-) + ADP(3-)  (cytosol)
   Genes: XP_007703021.1

4. ATP:(R)-5-diphosphomevalonate carboxy-lyase (adding ATP) (4.1.1.33) (UF01893_C)
   (R)-5-diphosphonatomevalonate(4-) + ATP(4-) => ADP(3-) + CO2 + isopentenyl diphosphate + phosphate  (cytosol)
   Genes: XP_007696003.1

5. Dimethylallyl-diphosphate:isopentenyl-diphosphate dimethylallyltranstransferase (2.5.1.1) (UF01149_C)
   dimethylallyl diphosphate + isopentenyl diphosphate => geranyl diphosphate(3-) + diphosphate(3-)  (cytosol)
   Genes: XP_007699647.1

6. Geranyl-diphosphate:isopentenyl-diphosphate geranyltrans-transferase (2.5.1.10) (UF01150_C)
   geranyl diphosphate(3-) + isopentenyl diphosphate => 2-trans,6-trans-farnesyl diphosphate(3-) + diphosphate(3-)  (cytosol)
   Genes: XP_007699647.1

7. trans.trans-Farnesyl-diphosphate:isopentenyl-diphosphate farnesyltranstransferase (2.5.1.29) (UF01157_C)
   2-trans,6-trans-farnesyl diphosphate(3-) + isopentenyl diphosphate => geranylgeranyl diphosphate(3-) + diphosphate(3-)  (cytosol)
   Genes: XP_007699647.1

8. Isopentenyl-diphosphate delta3-delta2-isomerase (5.3.3.2) (UF02175_C)
   isopentenyl diphosphate <=> dimethylallyl diphosphate  (cytosol)
   Genes: XP_007694327.1

Genes: XP_007699965.1, XP_007699647.1, XP_007702089.1, XP_007703021.1, XP_007696003.1, XP_007694327.1